L-lysine biosynthesis via AAA pathway in Pontibacter oryzae

Class: Amino-acid biosynthesis. Proteins placed by automatic annotation (unreviewed entries).

Sub-pathway: L-lysine from L-alpha-aminoadipate (fungal route)
Step 3 of 3: saccharopine dehydrogenase (NAD(+), L-lysine-forming) (EC 1.5.1.7). Genes: D1627_12205 (A0A399S8D0)
  L-saccharopine + NAD(+) + H2O = L-lysine + 2-oxoglutarate + NADH + H(+) [RHEA:12440]
